Organism: Physcomitrium patens
Source: MapMan bin assignment (PLAZA 5.0)

Genes assigned to this bin (2):
- LOC112272641 (26S proteasome non-ATPase regulatory subunit 2 homolog A)
- LOC112295445 (26S proteasome non-ATPase regulatory subunit 2 homolog A)

MapMan bin: Protein homeostasis > ubiquitin-proteasome system > 26S proteasome > 19S regulatory particle > non-ATPase components > regulatory component RPN1
Identifier: 19.2.5.2.2.1
Parent bin: Protein homeostasis > ubiquitin-proteasome system > 26S proteasome > 19S regulatory particle > non-ATPase components
